Pantothenate and CoA biosynthesis - Desulfonema limicola
KEGG pathway dli00770
Organism: Desulfonema limicola (Prokaryotes > Bacteria > Thermodesulfobacteriota > Desulfonema)
Derived from the reference map by orthology, which does not show that the pathway is active here.
Class: Metabolism > Metabolism of cofactors and vitamins

## Coenzyme A biosynthesis, pantothenate => CoA (module M00120, complete in this genome)
1. Pantothenate => D-4'-Phosphopantothenate. ATP + Pantothenate <=> ADP + D-4'-Phosphopantothenate (R03018, EC 2.7.1.33). Catalysed by type III pantothenate kinase: coaX (dnl_05640).
2. D-4'-Phosphopantothenate => (R)-4'-Phosphopantothenoyl-L-cysteine. CTP + D-4'-Phosphopantothenate + L-Cysteine <=> CMP + Diphosphate + (R)-4'-Phosphopantothenoyl-L-cysteine (R04231, EC 6.3.2.5). Catalysed by phosphopantothenoylcysteine decarboxylase / phosphopantothenate---cysteine ligase: CoaBC (dnl_25830).
3. (R)-4'-Phosphopantothenoyl-L-cysteine => Pantetheine 4'-phosphate. (R)-4'-Phosphopantothenoyl-L-cysteine <=> Pantetheine 4'-phosphate + CO2 (R03269, EC 4.1.1.36). Catalysed by phosphopantothenoylcysteine decarboxylase / phosphopantothenate---cysteine ligase: CoaBC.
4. Pantetheine 4'-phosphate <=> Dephospho-CoA. ATP + Pantetheine 4'-phosphate <=> Diphosphate + Dephospho-CoA (R03035, EC 2.7.7.3). Catalysed by pantetheine-phosphate adenylyltransferase: coaD (dnl_53690).
5. Dephospho-CoA => CoA. ATP + Dephospho-CoA <=> ADP + CoA (R00130, EC 2.7.1.24). Catalysed by dephospho-CoA kinase: coaE (dnl_18360).

## Pantothenate biosynthesis, valine/L-aspartate => pantothenate (module M00119, partly present)
1. L-Valine <=> 3-Methyl-2-oxobutanoic acid. L-Valine + 2-Oxoglutarate <=> 3-Methyl-2-oxobutanoic acid + L-Glutamate (R01214, EC 2.6.1.42). Catalysed by branched-chain amino acid aminotransferase: ilvE2 (dnl_60510), dnl_02550, ilvE1 (dnl_19210).
2. 3-Methyl-2-oxobutanoic acid => 2-Dehydropantoate. 5,10-Methylenetetrahydrofolate + 3-Methyl-2-oxobutanoic acid + H2O <=> Tetrahydrofolate + 2-Dehydropantoate (R01226, EC 2.1.2.11). Catalysed by 3-methyl-2-oxobutanoate hydroxymethyltransferase: panB (dnl_54430).
3. 2-Dehydropantoate <=> (R)-Pantoate. (R)-Pantoate + NADP+ <=> 2-Dehydropantoate + NADPH + H+ (R02472, EC 1.1.1.169). Catalysed by 2-dehydropantoate 2-reductase: panE (dnl_49090).
4. New starting compound: L-Aspartate => beta-Alanine. L-Aspartate <=> beta-Alanine + CO2 (R00489, EC 4.1.1.11). Catalysed by aspartate 1-decarboxylase: dnl_04640.
5. (R)-Pantoate + beta-Alanine => Pantothenate. ATP + (R)-Pantoate + beta-Alanine <=> AMP + Diphosphate + Pantothenate (R02473, EC 6.3.2.1). Catalysed by pantoate--beta-alanine ligase: panC (dnl_48390).

## Further reactions
  Pantetheine 4'-phosphate <=> Dephospho-CoA. Dephospho-CoA + H2O <=> Pantetheine 4'-phosphate + AMP (R03036, EC 3.6.1.9). Catalysed by nucleoside triphosphate diphosphatase: mazG (dnl_12820).
  CoA + Apo-[acyl-carrier protein] => Acyl-carrier protein + Adenosine 3',5'-bisphosphate. CoA + Apo-[acyl-carrier protein] <=> Adenosine 3',5'-bisphosphate + Acyl-carrier protein (R01625, EC 2.7.8.-). Catalysed by 4'-phosphopantetheinyl transferase: dnl_31270.
  Pyruvate => (S)-2-Acetolactate. (S)-2-Acetolactate + CO2 <=> 2 Pyruvate (R00226, EC 2.2.1.6). Catalysed by acetolactate synthase I/II/III large subunit: ilvB (dnl_38860); acetolactate synthase I/III small subunit: ilvN (dnl_38850).
  (S)-2-Acetolactate => (R)-2,3-Dihydroxy-3-methylbutanoate. (R)-2,3-Dihydroxy-3-methylbutanoate + NADP+ <=> (S)-2-Acetolactate + NADPH + H+ (R04439, EC 1.1.1.86). Catalysed by ketol-acid reductoisomerase: ilvC (dnl_38840).
  (R)-2,3-Dihydroxy-3-methylbutanoate => 3-Methyl-2-oxobutanoic acid. (R)-2,3-Dihydroxy-3-methylbutanoate <=> 3-Methyl-2-oxobutanoic acid + H2O (R04441, EC 4.2.1.9). Catalysed by dihydroxy-acid dehydratase: ilvD (dnl_38870).
  Pantetheine => Pantetheine 4'-phosphate. ATP + Pantetheine <=> ADP + Pantetheine 4'-phosphate (R02971, EC 2.7.1.33). Catalysed by type III pantothenate kinase: coaX.
  N-((R)-Pantothenoyl)-L-cysteine => (R)-4'-Phosphopantothenoyl-L-cysteine. ATP + N-((R)-Pantothenoyl)-L-cysteine <=> ADP + (R)-4'-Phosphopantothenoyl-L-cysteine (R04391, EC 2.7.1.33). Catalysed by type III pantothenate kinase: coaX.

## Modules complete in this genome
  Valine/isoleucine biosynthesis, pyruvate => valine / 2-oxobutanoate => isoleucine (M00019)
  Coenzyme A biosynthesis, pantothenate => CoA (M00120)
